Prostaglandin biosynthesis in Bombyx mandarina

Class: Lipid metabolism. Proteins placed by automatic annotation (unreviewed entries).

Other members. Genes: LOC114246936 (A0A6J2K1E4)
